Pathway: Biosynthesis of various plant secondary metabolites - Brenneria izadpanahii
KEGG pathway biz00999
Organism: Brenneria izadpanahii (Prokaryotes > Bacteria > Enterobacteria > Brenneria)
The steps and any description are KEGG's general ones. This genome's genes are matched to them by orthology.
Class: Metabolism > Biosynthesis of other secondary metabolites

## Reactions
- L-Methionine => S-Adenosyl-L-methionine. Orthophosphate + Diphosphate + S-Adenosyl-L-methionine <=> ATP + L-Methionine + H2O (R00177, EC 2.5.1.6). Catalysed by S-adenosylmethionine synthetase: metK (HC231_03055).
- cis-beta-D-Glucosyl-2-hydroxycinnamate => cis-2-Hydroxycinnamate. cis-beta-D-Glucosyl-2-hydroxycinnamate + H2O <=> cis-2-Hydroxycinnamate + D-Glucose (R04998, EC 3.2.1.21). Catalysed by beta-glucosidase: HC231_21000, HC231_04055, bglX (HC231_14015); beta-glucosidase: HC231_00585.
- 3-Dehydroshikimate => 3,5-Dehydroshikimate. 3-Dehydroshikimate + NADP+ <=> 3,5-Dehydroshikimate + NADPH + H+ (R12885, EC 1.1.1.25). Catalysed by shikimate dehydrogenase: aroE (HC231_02405).
